Lipoprotein biosynthesis (N-acyl transfer) in Ottowia oryzae

Class: Protein modification. Proteins placed by automatic annotation (unreviewed entries).

Member: apolipoprotein N-acyltransferase (EC 2.3.1.269). Genes: lnt (C6570_04185, A0A2S0MCI9)
  N-terminal S-1,2-diacyl-sn-glyceryl-L-cysteinyl-[lipoprotein] + a glycerophospholipid = N-acyl-S-1,2-diacyl-sn-glyceryl-L-cysteinyl-[lipoprotein] + a 2-acyl-sn-glycero-3-phospholipid + H(+) [RHEA:48228]
